Organism: Nocardioides luteus. Proteins placed by automatic annotation (unreviewed entries).

Sub-pathway: (S)-allantoin from urate
Step 1 of 3: factor independent urate hydroxylase (EC 1.7.3.3). Genes: UG56_017040 (A0A1J4N1U3), UG56_012010 (A0A1J4N571)
  urate + O2 + H2O = 5-hydroxyisourate + H2O2 [RHEA:21368]

Not placed at a step:
Other members. Genes: UG56_017070 (A0A1J4N1S8)

Pathway: urate degradation (purine metabolism) in Nocardioides luteus.
